Organism: Gulosibacter macacae. Proteins placed by automatic annotation (unreviewed entries).

Sub-pathway: (4-hydroxyphenyl)pyruvate from prephenate (NAD(+) route)
Step 1 of 1: prephenate dehydrogenase (EC 1.3.1.12). Genes: EG850_12415 (A0A3P3VTL5)
  prephenate + NAD(+) = 3-(4-hydroxyphenyl)pyruvate + CO2 + NADH [RHEA:13869]

Pathway: L-tyrosine biosynthesis (amino-acid biosynthesis) in Gulosibacter macacae.
